Pathway: Pyruvate metabolism - Lentibacillus amyloliquefaciens
KEGG pathway lao00620
Organism: Lentibacillus amyloliquefaciens (Prokaryotes > Bacteria > Bacilli > Lentibacillus)
Projected from a reference pathway through KEGG orthologs, so not all of it need apply to this organism.
Class: Metabolism > Carbohydrate metabolism

[Pyruvate oxidation, pyruvate => acetyl-CoA (module M00307, complete in this genome)]
1) Pyruvate + Thiamin diphosphate => 2-(alpha-Hydroxyethyl)thiamine diphosphate. Pyruvate + Thiamin diphosphate <=> 2-(alpha-Hydroxyethyl)thiamine diphosphate + CO2 (R00014, EC 1.2.4.1). Catalysed by pyruvate dehydrogenase E1 component subunit alpha: AOX59_01215; pyruvate dehydrogenase E1 component subunit beta: AOX59_01220.
2) 2-(alpha-Hydroxyethyl)thiamine diphosphate + Enzyme N6-(lipoyl)lysine <=> [Dihydrolipoyllysine-residue acetyltransferase] S-acetyldihydrolipoyllysine + Thiamin diphosphate (R03270, EC 1.2.4.1). Catalysed by pyruvate dehydrogenase E1 component subunit alpha: AOX59_01215; pyruvate dehydrogenase E1 component subunit beta: AOX59_01220.
3) [Dihydrolipoyllysine-residue acetyltransferase] S-acetyldihydrolipoyllysine <=> Acetyl-CoA + Enzyme N6-(dihydrolipoyl)lysine. Acetyl-CoA + Enzyme N6-(dihydrolipoyl)lysine <=> CoA + [Dihydrolipoyllysine-residue acetyltransferase] S-acetyldihydrolipoyllysine (R02569, EC 2.3.1.12). Catalysed by pyruvate dehydrogenase E2 component (dihydrolipoyllysine-residue acetyltransferase): AOX59_16270, AOX59_01225.
- Alternative to steps 1-3: Pyruvate => Acetyl-CoA. Pyruvate + CoA + NAD+ <=> Acetyl-CoA + CO2 + NADH + H+ (R00209, EC 1.2.1.104). Catalysed by pyruvate dehydrogenase E1 component subunit alpha: AOX59_01215; pyruvate dehydrogenase E1 component subunit beta: AOX59_01220; dihydrolipoyl dehydrogenase: AOX59_01230, AOX59_05060, AOX59_16275; pyruvate dehydrogenase E2 component (dihydrolipoyllysine-residue acetyltransferase): AOX59_16270, AOX59_01225.
4) Enzyme N6-(dihydrolipoyl)lysine <=> Enzyme N6-(lipoyl)lysine. Enzyme N6-(dihydrolipoyl)lysine + NAD+ <=> Enzyme N6-(lipoyl)lysine + NADH + H+ (R07618, EC 1.8.1.4). Catalysed by dihydrolipoyl dehydrogenase: AOX59_01230, AOX59_05060, AOX59_16275.

[Phosphate acetyltransferase-acetate kinase pathway, acetyl-CoA => acetate (module M00579, complete in this genome)]
1) Acetyl-CoA <=> Acetyl phosphate. Acetyl-CoA + Orthophosphate <=> CoA + Acetyl phosphate (R00230, EC 2.3.1.8). Catalysed by phosphate acetyltransferase: eutD (AOX59_15490).
2) Acetyl phosphate <=> Acetate. ATP + Acetate <=> ADP + Acetyl phosphate (R00315, EC 2.7.2.1). Catalysed by acetate kinase: AOX59_06915.

[Further reactions]
- Phosphoenolpyruvate => Pyruvate. ATP + Pyruvate <=> ADP + Phosphoenolpyruvate (R00200, EC 2.7.1.40). Catalysed by pyruvate kinase: AOX59_06810.
- Acetyl phosphate => Acetate. Acetyl phosphate + H2O <=> Acetate + Orthophosphate (R00317, EC 3.6.1.7). Catalysed by acylphosphatase: AOX59_04385.
- Acetate <=> Acetyl adenylate. ATP + Acetate <=> Diphosphate + Acetyl adenylate (R00316, EC 6.2.1.1). Catalysed by acetyl-CoA synthetase: AOX59_10390, AOX59_14300, AOX59_13615.
- Acetyl adenylate <=> Acetyl-CoA. Acetyl adenylate + CoA <=> AMP + Acetyl-CoA (R00236, EC 6.2.1.1). Catalysed by acetyl-CoA synthetase: AOX59_10390, AOX59_14300, AOX59_13615.
- Acetyl-CoA => Acetoacetyl-CoA. 2 Acetyl-CoA <=> CoA + Acetoacetyl-CoA (R00238, EC 2.3.1.9). Catalysed by acetyl-CoA C-acetyltransferase: AOX59_02260, AOX59_15545, AOX59_18540.
- Acetyl-CoA => (S)-Malate. (S)-Malate + CoA <=> Acetyl-CoA + H2O + Glyoxylate (R00472, EC 2.3.3.9). Catalysed by malate synthase: AOX59_16085.
- (S)-Malate <=> Pyruvate. (S)-Malate + NAD+ <=> Pyruvate + CO2 + NADH + H+ (R00214, EC 1.1.1.38). Catalysed by malate dehydrogenase (oxaloacetate-decarboxylating): AOX59_06840.
- Pyruvate => Oxaloacetate. ATP + Pyruvate + HCO3- <=> ADP + Orthophosphate + Oxaloacetate (R00344, EC 6.4.1.1). Catalysed by pyruvate carboxylase: AOX59_01300.
- Acetyl-CoA => Malonyl-CoA. ATP + Acetyl-CoA + HCO3- <=> ADP + Orthophosphate + Malonyl-CoA (R00742, EC 6.4.1.2). Catalysed by acetyl-CoA carboxylase, biotin carboxylase subunit: AOX59_04285, AOX59_05145; acetyl-CoA carboxylase carboxyl transferase subunit alpha: AOX59_06825; acetyl-CoA carboxylase carboxyl transferase subunit beta: AOX59_06830; acetyl-CoA carboxylase biotin carboxyl carrier protein: AOX59_04290, AOX59_05150.
- Acetyl-CoA <=> Acetate. Acetyl-CoA + Propanoate <=> Acetate + Propanoyl-CoA (R00928, EC 2.8.3.1). Catalysed by propionate CoA-transferase: AOX59_18530.
- Acetyl-CoA => alpha-Isopropylmalate. alpha-Isopropylmalate + CoA <=> Acetyl-CoA + 3-Methyl-2-oxobutanoic acid + H2O (R01213, EC 2.3.3.13). Catalysed by 2-isopropylmalate synthase: AOX59_17610.
- (R)-Lactate => Pyruvate. (R)-Lactate + 2 Ferricytochrome c <=> Pyruvate + 2 Ferrocytochrome c + 2 H+ (R00197, EC 1.1.2.4). Catalysed by D-lactate dehydrogenase (cytochrome): AOX59_09740.
- Oxaloacetate <=> Phosphoenolpyruvate. ATP + Oxaloacetate <=> ADP + Phosphoenolpyruvate + CO2 (R00341, EC 4.1.1.49). Catalysed by phosphoenolpyruvate carboxykinase (ATP): AOX59_07320.
- Phosphoenolpyruvate => Pyruvate. Nucleoside triphosphate + Pyruvate <=> NDP + Phosphoenolpyruvate (R02320, EC 2.7.1.40). Catalysed by pyruvate kinase: AOX59_06810.
- (S)-Malate <=> Fumarate. (S)-Malate <=> Fumarate + H2O (R01082, EC 4.2.1.2). Catalysed by fumarate hydratase, class II: AOX59_08875.
- (S)-Malate <=> Oxaloacetate. (S)-Malate + FAD <=> Oxaloacetate + FADH2 (R01257, EC 1.1.5.4). Catalysed by malate dehydrogenase (quinone): AOX59_10630, AOX59_14020, AOX59_14210.
- Acetaldehyde <=> Acetyl-CoA. Acetaldehyde + CoA + NAD+ <=> Acetyl-CoA + NADH + H+ (R00228, EC 1.2.1.10). Catalysed by acetaldehyde/propanal dehydrogenase: AOX59_17245.
- Acetaldehyde <=> Acetate. Acetaldehyde + NAD+ + H2O <=> Acetate + NADH + H+ (R00710, EC 1.2.1.3). Catalysed by aldehyde dehydrogenase (NAD+): AOX59_02510, AOX59_02530, AOX59_05005, AOX59_17315, AOX59_13580.
- Acetaldehyde <=> Acetate. Acetaldehyde + NADP+ + H2O <=> Acetate + NADPH + H+ (R00711, EC 1.2.1.-). Catalysed by aldehyde dehydrogenase: AOX59_18155.
- Ethanol <=> Acetaldehyde. Ethanol + NAD+ <=> Acetaldehyde + NADH + H+ (R00754, EC 1.1.1.1). Catalysed by S-(hydroxymethyl)glutathione dehydrogenase / alcohol dehydrogenase: AOX59_09150.
- (R)-S-Lactoylglutathione => (R)-Lactate. (R)-S-Lactoylglutathione + H2O <=> Glutathione + (R)-Lactate (R01736, EC 3.1.2.6). Catalysed by hydroxyacylglutathione hydrolase: AOX59_05330.
- Methylglyoxal <=> (S)-Lactaldehyde. (S)-Lactaldehyde + NADP+ <=> Methylglyoxal + NADPH + H+ (R02260, EC 1.1.1.283). Catalysed by methylglyoxal/glyoxal reductase: AOX59_17825.
- (R)-S-Lactoylglutathione <=> Methylglyoxal. (R)-S-Lactoylglutathione <=> Glutathione + Methylglyoxal (R02530, EC 4.4.1.5). Catalysed by lactoylglutathione lyase: AOX59_09995.

[Other genes on the map]
- AOX59_17775: D-glycerate dehydrogenase [K00090; EC 1.1.1.79, 1.1.1.81, 1.1.1.215]

[Modules complete in this genome]
- Phosphate acetyltransferase-acetate kinase pathway, acetyl-CoA => acetate (M00579)
- Pyruvate oxidation, pyruvate => acetyl-CoA (M00307)
